Lipopolysaccharide biosynthesis in Aminivibrio pyruvatiphilus DSM 25964
Subsystem of AGORA2 Aminivibrio pyruvatiphilus DSM 25964, a genome-scale metabolic model of Aminivibrio pyruvatiphilus DSM 25964, version 2.01. It holds 30 reactions and 12 genes.

1. 3-deoxy-D-manno-octulosonic-acid 8-phosphate synthease, reversible, EC 2.5.1.55
   D-Arabinose 5-phosphate + H2O + Phosphoenolpyruvate <-> 3-Deoxy-D-manno-octulosonate 8-phosphate + phosphate  (cytosol)
   Genes: Aminivibrio_pyruvatiphilus_DSM_25964__.RAST.CDS.257
   MetaNetX MNXR3176

2. 3-deoxy-manno-octulosonate-8-phosphatase, EC 3.1.3.45
   H2O + 3-Deoxy-D-manno-octulosonate 8-phosphate -> 3-Deoxy-D-manno-2-octulosonate + phosphate  (cytosol)
   Genes: Aminivibrio_pyruvatiphilus_DSM_25964__.RAST.CDS.248
   MetaNetX MNXR3175

3. 3-deoxy-manno-octulosonate cytidylyltransferase, EC 2.7.7.38
   CTP + 3-Deoxy-D-manno-2-octulosonate -> CMP-3-deoxy-D-manno-octulosonate + Diphosphate  (cytosol)
   Genes: Aminivibrio_pyruvatiphilus_DSM_25964__.RAST.CDS.1979 or Aminivibrio_pyruvatiphilus_DSM_25964__.RAST.CDS.261
   MetaNetX MNXR69298

4. 3-deoxy-D-manno-octulosonic acid transferase, EC 2.4.99.13
   CMP-3-deoxy-D-manno-octulosonate + KDO-lipid IV(A) <-> CMP + H+ + KDO(2)-lipid IV(A)  (cytosol)
   Genes: Aminivibrio_pyruvatiphilus_DSM_25964__.RAST.CDS.254 or Aminivibrio_pyruvatiphilus_DSM_25964__.RAST.CDS.259
   MetaNetX MNXR3620

5. Endotoxin Synthesis (lauroyl transferase), EC 2.3.1.-
   Dodecanoyl-ACP (n-C12:0ACP) + KDO(2)-lipid IV(A) -> acyl carrier protein + KDO(2)-lipid IV(A) with laurate  (cytosol)
   Genes: Aminivibrio_pyruvatiphilus_DSM_25964__.RAST.CDS.1084 or Aminivibrio_pyruvatiphilus_DSM_25964__.RAST.CDS.3180
   MetaNetX MNXR37169

6. Endotoxin Synthesis (myristoyl transferase), EC 2.3.1.-
   KDO(2)-lipid IV(A) with laurate + Myristoyl-ACP (n-C14:0ACP) -> acyl carrier protein + KDO(2)-lipid (A)  (cytosol)
   MetaNetX MNXR26675

7. heptosyltransferase I (LPS core synthesis), EC 2.4.1.-
   ADP-L-glycero-D-manno-heptose + KDO(2)-lipid (A) -> ADP + H+ + heptosyl-kdo2-lipidA  (cytosol)
   MetaNetX MNXR2941

8. heptosyltransferase II (LPS core synthesis), EC 2.4.1.-
   ADP-L-glycero-D-manno-heptose + heptosyl-kdo2-lipidA -> ADP + H+ + heptosyl-heptosyl-kdo2-lipidA  (cytosol)
   MetaNetX MNXR2942

9. LPS heptose kinase I (LPS core synthesis), EC 2.7.1.166
   ATP + heptosyl-heptosyl-kdo2-lipidA -> ADP + H+ + phospho-heptosyl-heptosyl-kdo2-lipidA  (cytosol)
   MetaNetX MNXR69227

10. heptosyltransferase III (LPS core synthesis), EC 2.4.1.-
   ADP-L-glycero-D-manno-heptose + phospho-heptosyl-heptosyl-kdo2-lipidA -> ADP + H+ + heptosyl-phospho-heptosyl-heptosyl-kdo2-lipidA  (cytosol)
   MetaNetX MNXR83108

11. LPS heptose kinase II (LPS core synthesis), EC 2.7.1.167
   ATP + heptosyl-phospho-heptosyl-heptosyl-kdo2-lipidA -> ADP + H+ + phospho-heptosyl-phospho-heptosyl-heptosyl-kdo2-lipidA  (cytosol)
   MetaNetX MNXR69228

12. 3-deoxy-D-manno-octulosonic acid transferase III (LPS core biosynthesis), EC 2.4.99.12
   CMP-3-deoxy-D-manno-octulosonate + phospho-heptosyl-phospho-heptosyl-heptosyl-kdo2-lipidA -> CMP + H+ + kdo-phospho-heptosyl-phospho-heptosyl-heptosyl-kdo2-lipidA  (cytosol)
   MetaNetX MNXR69478

13. rhamnosyltransferase I (LPS core biosynthesis), EC 2.4.1.-
   dTDP-L-rhamnose + kdo-phospho-heptosyl-phospho-heptosyl-heptosyl-kdo2-lipidA -> dTDP + H+ + inner core oligosaccharide lipid A (E coli)  (cytosol)
   MetaNetX MNXR94267

14. glucosyltransferase I (LPS core synthesis), EC 2.4.1.-
   inner core oligosaccharide lipid A (E coli) + UDPglucose -> glucosyl-inner core oligosaccharide lipid A + H+ + UDP  (cytosol)
   MetaNetX MNXR94192

15. galactosyltransferase I (LPS core synthesis), EC 2.4.1.-
   glucosyl-inner core oligosaccharide lipid A + UDPglucose -> galactosyl-glucosyl-inner core oligosaccharide lipid A + H+ + UDP  (cytosol)
   MetaNetX MNXR69104

16. glucosyltransferase II (LPS core synthesis), EC 2.4.1.-
   galactosyl-glucosyl-inner core oligosaccharide lipid A + UDPglucose -> glucosyl-galactosyl-glucosyl-inner core oligosaccharide lipid A + H+ + UDP  (cytosol)
   MetaNetX MNXR69158

17. glucosyltransferase III (LPS core synthesis), EC 2.4.1.-
   glucosyl-galactosyl-glucosyl-inner core oligosaccharide lipid A + UDPglucose -> glucosyl-glucosyl-galactosyl-glucosyl-inner core oligosaccharide lipid A + H+ + UDP  (cytosol)
   MetaNetX MNXR69159

18. heptosyltransferase IV (LPS core synthesis), EC 2.4.1.56
   ADP-L-glycero-D-manno-heptose + glucosyl-glucosyl-galactosyl-glucosyl-inner core oligosaccharide lipid A -> ADP + core oligosaccharide lipid A + H+  (cytosol)
   MetaNetX MNXR83109

19. 3-deoxy-D-manno-octulosonic acid transferase, EC 2.4.99.12
   CMP-3-deoxy-D-manno-octulosonate + 2,3,23-Tetrakis(beta-hydroxymyristoyl)-D-glucosaminyl-1,6-beta-D-glucosamine 1,4-bisphosphate -> CMP + H+ + KDO-lipid IV(A)  (cytosol)
   Genes: Aminivibrio_pyruvatiphilus_DSM_25964__.RAST.CDS.254 or Aminivibrio_pyruvatiphilus_DSM_25964__.RAST.CDS.259
   MetaNetX MNXR3619

20. sedoheptulose 7-phosphate isomerase (reversible), EC 5.3.1.-
   Sedoheptulose 7-phosphate <-> D-Glycero-D-manno-heptose 7-phosphate  (cytosol)
   MetaNetX MNXR19002

21. D-glycero-D-manno-heptose 7-phosphate kinase, EC 2.7.1.167, 2.7.7.70
   ATP + D-Glycero-D-manno-heptose 7-phosphate -> ADP + D-Glycero-D-manno-heptose 1,7-bisphosphate + H+  (cytosol)
   MetaNetX MNXR58824

22. D-glycero-D-manno-heptose 1,7-bisphosphate phosphatase, EC 3.1.3.82, 3.1.3.83
   D-Glycero-D-manno-heptose 1,7-bisphosphate + H2O -> D-Glycero-D-manno-heptose 1-phosphate + phosphate  (cytosol)
   Genes: Aminivibrio_pyruvatiphilus_DSM_25964__.RAST.CDS.2757
   MetaNetX MNXR2786

23. D-glycero-D-manno-hepose 1-phosphate adenyltransferase, EC 2.7.1.167, 2.7.7.70
   ATP + D-Glycero-D-manno-heptose 1-phosphate + H+ -> ADP-D-glycero-D-manno-heptose + Diphosphate  (cytosol)
   MetaNetX MNXR74523

24. ADP-D-glycero-D-manno-heptose epimerase, EC 5.1.3.20
   ADP-D-glycero-D-manno-heptose -> ADP-L-glycero-D-manno-heptose  (cytosol)
   MetaNetX MNXR74422

25. dTDP-4-dehydrorhamnose reductase, reversible, EC 1.1.1.133
   dTDP-4-dehydro-6-deoxy-L-mannose(2-) + H+ + NADPH <-> dTDP-L-rhamnose + NADP+  (cytosol)
   MetaNetX MNXR69950

26. UDP-3-O-acetylglucosamine deacetylase, EC 3.5.1.108
   H2O + UDP-3-O-(3-hydroxytetradecanoyl)-N-acetylglucosamine -> Acetate + UDP-3-O-(3-hydroxytetradecanoyl)-D-glucosamine  (cytosol)
   Genes: Aminivibrio_pyruvatiphilus_DSM_25964__.RAST.CDS.245
   MetaNetX MNXR56025

27. UDP-3-O-(3-hydroxymyristoyl)glucosamine acyltransferase, EC 2.3.1.191
   (R)-3-Hydroxytetradecanoyl-[acyl-carrier protein] + UDP-3-O-(3-hydroxytetradecanoyl)-D-glucosamine -> acyl carrier protein + H+ + UDP-2,3-bis(3-hydroxytetradecanoyl)glucosamine  (cytosol)
   Genes: Aminivibrio_pyruvatiphilus_DSM_25964__.RAST.CDS.244
   MetaNetX MNXR38093

28. Lipid A disaccaride synthase, EC 2.4.1.182
   2,3-Bis(3-hydroxytetradecanoyl)-beta-D-glucosaminyl 1-phosphate + UDP-2,3-bis(3-hydroxytetradecanoyl)glucosamine -> H+ + Lipid A Disaccharide + UDP  (cytosol)
   Genes: Aminivibrio_pyruvatiphilus_DSM_25964__.RAST.CDS.251
   MetaNetX MNXR55674

29. Tetraacyldisaccharide 4kinase, EC 2.7.1.130
   ATP + Lipid A Disaccharide -> ADP + H+ + 2,3,23-Tetrakis(beta-hydroxymyristoyl)-D-glucosaminyl-1,6-beta-D-glucosamine 1,4-bisphosphate  (cytosol)
   MetaNetX MNXR5010

30. UDP-sugar hydrolase, EC 3.6.1.45
   H2O + UDP-2,3-bis(3-hydroxytetradecanoyl)glucosamine -> 2 H+ + 2,3-Bis(3-hydroxytetradecanoyl)-beta-D-glucosaminyl 1-phosphate + UMP  (cytosol)
   MetaNetX MNXR5314

Genes: Aminivibrio_pyruvatiphilus_DSM_25964__.RAST.CDS.254, Aminivibrio_pyruvatiphilus_DSM_25964__.RAST.CDS.259, Aminivibrio_pyruvatiphilus_DSM_25964__.RAST.CDS.1084, Aminivibrio_pyruvatiphilus_DSM_25964__.RAST.CDS.3180, Aminivibrio_pyruvatiphilus_DSM_25964__.RAST.CDS.2757, Aminivibrio_pyruvatiphilus_DSM_25964__.RAST.CDS.1979, Aminivibrio_pyruvatiphilus_DSM_25964__.RAST.CDS.261, Aminivibrio_pyruvatiphilus_DSM_25964__.RAST.CDS.248, Aminivibrio_pyruvatiphilus_DSM_25964__.RAST.CDS.257, Aminivibrio_pyruvatiphilus_DSM_25964__.RAST.CDS.251, Aminivibrio_pyruvatiphilus_DSM_25964__.RAST.CDS.244, Aminivibrio_pyruvatiphilus_DSM_25964__.RAST.CDS.245